Organism: Danio rerio

Inferred computationally, by protein orthology, from the curated human pathway; names of forms and residue numbers follow that pathway's proteins.

Steps, following the curated links (steps without a link are placed after those that make their inputs):

(1) RAC3 GEFs activate RAC3
Reaction: RAC3:GDP [plasma membrane] + GTP [cytosol] → RAC3:GTP [plasma membrane] + GDP [cytosol]
Enzyme or catalyst: RAC3 GEFs [cytosol], guanyl-nucleotide exchange factor activity
Where:
  RAC3:GDP = complex of Homologues of RAC3, GDP
  Homologues of RAC3 = any of rac3b, rac3a
  RAC3:GTP = complex of Homologues of RAC3, GTP
  RAC3 GEFs = any of MCF2, PREX1, TIAM1, TRIO, DOCK10
Evidence (PubMed): 28356423, 18697831, 25862245, 11704860, 23255595, 14675773
Followed by: step 5, step 4, step 2

(2) RAC3 GAPs stimulate RAC3 GTPase activity
Reaction: RAC3:GTP [plasma membrane] + H2O [cytosol] → RAC3:GDP [plasma membrane] + Pi [cytosol]
Enzyme or catalyst: RAC3 GAPs [cytosol], GTPase activator activity
Where:
  RAC3 GAPs = any of arhgap1, arhgap15, arhgap35a, racgap1, ARAP2, ARAP3, arhgap5, arhgap17a, arhgap21b, arhgap32a(1-2087), arhgap42a, BCR, OCRL, PIK3R1, PIK3R2, SRGAP2, SYDE1
Evidence (PubMed): 27481945, 9252344, 26628301, 27713499, 17765681, 31871319, 16777452

(3) RAC3 GDIs block activation of RAC3
Reaction: RAC3:GDP [plasma membrane] + RAC3 GDIs [cytosol] → RAC3:GDP:RAC3 GDIs [cytosol]
Where:
  RAC3 GDIs = any of arhgdig(2-201)
  RAC3:GDP:RAC3 GDIs = complex of RAC3 GDIs, RAC3:GDP
Evidence (PubMed): 19269969

(4) RAC3 translocates to the endoplasmic reticulum membrane
Reaction: RAC3:GTP [plasma membrane] → RAC3:GTP [endoplasmic reticulum membrane]
Evidence (PubMed): 11956649

(5) RAC3 binds effectors at the plasma membrane
Reaction: RAC3:GTP [plasma membrane] + RAC3 effectors [cytosol] → RAC3:GTP:RAC3 effectors [plasma membrane]
Where:
  RAC3 effectors = any of NOX1 Complex, NOX2 complex, NOX3 Complex, PAK2 dimer, WAVE1 Regulatory Complex, WAVE2 Regulatory Complex, abi1b, abi2b, ABL2, baiap2l1a, BRK1, CAV1, CDC42, cdc42ep1a homologue E7F913, EPHA2 (epha2b), FERMT2, GIT1, itgb1a, jag1b, lamtor1, MPP7 (mpp7a), NCKAP1, PAK4, RAB7A(1-207), SLC1A5, slitrk3a, Homologues of SLITRK5, snap23.1, swap70b, A0A8M3B289, tfr1a, VAMP3, VANGL1
  NOX1 Complex = complex of Homologues of NOX1, NOXA1, noxo1b, CYBA
  Homologues of NOX1 = any of NOX1, cybb
  NOX2 complex = complex of Cytochrome b-245, NCF2, NCF4, NCF1
  Cytochrome b-245 = complex of FAD(3-), ferroheme, CYBA, CYBB
  ferroheme = ferroheme b(2-)
  NOX3 Complex = complex of NCF2,NOXA1, Ghost homologue of NOX3, NCF1, CYBA
  NCF2,NOXA1 = any of NCF2, NOXA1
  PAK2 dimer = complex of 2 PAK2 (pak2a)
  WAVE1 Regulatory Complex = complex of ABI, BRK1, CYFIP1, Ghost homologue of WASF1, NCKAP1, nckap1l
  ABI = any of abi1b, abi2b
  WAVE2 Regulatory Complex = complex of WASF2, ABI, BRK1, CYFIP1, NCKAP1, nckap1l
  Homologues of SLITRK5 = any of slitrk5b, si:ch211-159i8.4 homologue F1QCM6
  RAC3:GTP:RAC3 effectors = complex of RAC3:GTP, RAC3 effectors
Evidence (PubMed): 19534724, 31871319, 10618392

Members (65): A0A8M3B289, A3QJU6, E7F7Y0, E7F913, E7FA87, E7FBR4, F1Q4X6, F1QCM6, X1WF60, abi1b, abi2b, abl2, arap3, arhgap1, arhgap15, arhgap17a, arhgap21b, arhgap32a, arhgap35a, arhgap42a, arhgap5, arhgdig, baiap2l1a, bcr, brk1, cav1, cyba, cybb, cyfip1, epha2b, fermt2, git1, itgb1a, jag1b, lamtor1, mpp7a, ncf1, ncf2, ncf4, nckap1, nckap1l, nox1, noxa1, noxo1b, ocrl, pak2a, pak4, pik3r1, pik3r2, prex1, rab7a, rac3a, rac3b, racgap1, slc1a5, slitrk3a, slitrk5b, snap23.1, srgap2, swap70b, tfr1a, trio, vamp3, vangl1, wasf2

Pathway: RAC3 GTPase cycle
Reactome R-DRE-9013423

Part of: RHO GTPase cycle

Evidence (PubMed): 31514269, 25309333